FMN biosynthesis in Acrocephalus arundinaceus

Class: Cofactor biosynthesis. Proteins placed by automatic annotation (unreviewed entries).

Sub-pathway: FMN from riboflavin (ATP route)
Step 1 of 1: riboflavin kinase (EC 2.7.1.26). Genes: Rfk (ACRARU_R12438, A0A7K7PQ43)
  riboflavin + ATP = FMN + ADP + H(+) [RHEA:14357]
